AGORA2 Prevotella shahii JCM 12083: Valine, leucine, and isoleucine metabolism
Organism: Prevotella shahii JCM 12083
6 reactions and 3 genes.
Reactions are grouped by the subsystem they have in other AGORA2 strains.

1. Isoleucine Transaminase (ILETA), EC 2.6.1.42
   2-Oxoglutarate + L-isoleucine <-> 3-methyl-2-oxopentanoate + L-glutamate  (cytoplasm)
   Genes: g.242275.CDS.1268
   Rhea 24804; KEGG R02199; MetaNetX MNXR96228

2. 2-oxoisovalerate dehydrogenase (acylating; 3-methyl-2-oxopentanoate) (OIVD3), EC 1.2.1.25
   3-methyl-2-oxopentanoate + Coenzyme A + Nicotinamide adenine dinucleotide -> 2-methylbutanoyl-CoA(4-) + Carbon dioxide + Nicotinamide adenine dinucleotide - reduced  (cytoplasm)
   MetaNetX MNXR79602

3. Leucine Transaminase (LEUTA), EC 2.6.1.42, 2.6.1.6, 2.6.1.67
   2-Oxoglutarate + L-leucine <-> 4-methyl-2-oxopentanoate + L-glutamate  (cytoplasm)
   Genes: g.242275.CDS.1268
   Rhea 18324; KEGG R01090; MetaNetX MNXR96229

4. 2-oxoisovalerate dehydrogenase (acylating; 4-methyl-2-oxopentaoate) (OIVD1r), EC 1.2.1.25
   4-methyl-2-oxopentanoate + Coenzyme A + Nicotinamide adenine dinucleotide <-> Carbon dioxide + Isovaleryl-CoA + Nicotinamide adenine dinucleotide - reduced  (cytoplasm)
   MetaNetX MNXR3955

5. Valine Transaminase (VALTA), EC 2.6.1.42, 2.6.1.6
   2-Oxoglutarate + L-valine <-> 3-methyl-2-oxobutanoate + L-glutamate  (cytoplasm)
   Genes: g.242275.CDS.1268
   KEGG R01214; MetaNetX MNXR96230

6. Methylmalonyl Coenzyme A Decarboxylase (MMCD), EC 4.1.1.9
   proton + (S)-methylmalonyl-CoA(5-) -> Carbon dioxide + Propanoyl-CoA  (cytoplasm)
   Genes: g.242275.CDS.1665 or g.242275.CDS.1745
   MetaNetX MNXR74464

Genes: g.242275.CDS.1268, g.242275.CDS.1665, g.242275.CDS.1745